C-type lectin receptor signaling pathway - Anser cygnoides (swan goose)
KEGG pathway acyg04625
Organism: Anser cygnoides (swan goose) (Eukaryotes > Animals > Birds > Anseriformes)
The steps and any description are KEGG's general ones. This genome's genes are matched to them by orthology.
Class: Organismal Systems > Immune system

C-type lectin receptors (CLRs) are a large superfamily of proteins characterized by the presence of one or more C-type lectin-like domains (CTLDs). CLRs function as pattern-recognition receptors (PRRs) for pathogen-derived ligands in dendric cells, macrophages, neutrophils, etc., such as Dectin-1 and Dectin-2 for recognition of fungi-derived B-glucan and high mannose-type carbohydrates. Upon ligand binding, CLRs stimulate intracellular signaling cascades that induce the production of inflammatory cytokines and chemokines, consequently triggering innate and adaptive immunity to pathogens.

Interactions and regulation (reference wiring, genes placed by orthology)
- LSP1 indirectly activates HRAS group (HRAS, KRAS, NRAS, MRAS, RRAS2) by phosphorylation.
- HRAS group activates RAF1.
- Calcium cation activates CALM2 group (CALM2, CALM1, CALML4, CALM3, 106038708 [CALM]).
- CALM2 group activates PPP3CB group (PPP3CB, PPP3CA, PPP3CC, PPP3R1).
- PPP3CB group activates NFATC1/NFATC2/NFATC3 by dephosphorylation.
- NFATC1/NFATC2/NFATC3 induces expression of 125184558 [IL2], IL10, EGR2/EGR3 and PTGS2.
- D-Mannose activates FBXL12.
- FBXL12 binds LSP1.
- LSP1 binds ARHGEF12.
- LSP1 indirectly activates SRC.
- ARHGEF12 activates HRAS group and RHOA.
- RHOA indirectly activates PAK1.
- PAK1 activates RAF1 by phosphorylation.
- RAF1 binds KSR1 and PLK3.
- SRC activates RAF1 by phosphorylation.
- CBLB inhibits SYK by ubiquitination.
- SYK activates PLCG2.
- SYK binds PTPN11/106044308 [PTPN11].
- SYK indirectly activates MAP3K14 by phosphorylation.
- PLCG2 activates D-myo-Inositol 1,4,5-trisphosphate and Diacylglycerol.
- D-myo-Inositol 1,4,5-trisphosphate activates ITPR1/ITPR2/ITPR3.
- MAP3K14 activates CHUK by phosphorylation.
- CHUK activates NFKB2 by phosphorylation.
- SYK activates CARD9.
- CARD9 binds BCL10.
- BCL10 binds MALT1/106045683 [MALT1]/106047451 [MALT1].
- PRKCD activates MAPK1.
- PRKCD activates CARD9 by phosphorylation.
- MAPK1 indirectly activates Hydrogen peroxide/Hydroxyl radical.
- The complex of CARD9 + BCL10 + MALT1/106045683 [MALT1]/106047451 [MALT1] activates CHUK/IKBKB, MAPK12 group (MAPK12, MAPK11, MAPK14, MAPK13), MAPK9/MAPK10/MAPK8 and MAPK1.
- MAPK1 activates JUN by phosphorylation.
- MAPK9/MAPK10/MAPK8 activates JUN by phosphorylation.
- MAPK12 group activates JUN by phosphorylation.
- CHUK/IKBKB phosphorylates NFKBIA.
- NFKBIA dissociates from NFKB1.
- The complex of CARD9 + BCL10 + MALT1/106045683 [MALT1]/106047451 [MALT1] activates CASP8/106040002 [CASP8], CHUK/IKBKB, MAPK12 group, MAPK9/MAPK10/MAPK8 and MAPK1.
- CHUK/IKBKB phosphorylates NFKBIA.
- NFKBIA dissociates from NFKB1.
- JUN induces expression of IL12A/IL12B/106043190 [IL12B].
- NFKB1 induces expression of 106049715 [IL1B], IL6, IL12A/IL12B/106043190 [IL12B], IL10 and IL23A.
- L-Fucose activates FBXL12.
- LSP1 binds IKBKE and CYLD/106042201 [CYLD].
- IKBKE activates STAT1 by phosphorylation.
- IKBKE inhibits CYLD/106042201 [CYLD] by phosphorylation.
- MAPKAPK2 activates LSP1 by phosphorylation.
- NFKB1 induces expression of IL6, IL10 and IL12A/IL12B/106043190 [IL12B].
- STAT1 binds STAT2.
- NFKB1 induces expression of IL6, IL23A and 106049715 [IL1B].
- The complex of STAT2 + STAT1 induces expression of IL17D.
- The complex of CARD9 + BCL10 + MALT1/106045683 [MALT1]/106047451 [MALT1] activates CHUK/IKBKB.
- The complex of CARD9 + BCL10 + MALT1/106045683 [MALT1]/106047451 [MALT1] indirectly activates PIK3CA group (PIK3CA, PIK3CB, PIK3CD, PIK3R3, PIK3R1, PIK3R2).
- PIK3CA group indirectly activates AKT1/AKT3/AKT2.
- AKT1/AKT3/AKT2 activates MDM2 by phosphorylation.
- CHUK/IKBKB phosphorylates NFKBIA.
- NFKBIA dissociates from NFKB1.
- MDM2 binds IRF1.
- NFKB1 induces expression of IL10 and 106033294 [CCL17].
- NFKB1 represses expression of IL6, IL12A/IL12B/106043190 [IL12B] and IL23A.
- The complex of MDM2 + IRF1 represses expression of IL12A/IL12B/106043190 [IL12B].
- The complex of CARD9 + BCL10 + MALT1/106045683 [MALT1]/106047451 [MALT1] activates CHUK/IKBKB.
- NFKB1 induces expression of IL6, IL23A, IL12A/IL12B/106043190 [IL12B] and 106049715 [IL1B].
- NFATC1/NFATC2/NFATC3 induces expression of IL17D.

Genes
- PIK3CA (106032026): phosphatidylinositol 4,5-bisphosphate 3-kinase catalytic subunit alpha isoform [K00922; EC 2.7.1.153]
- PIK3CB (106040311): phosphatidylinositol 4,5-bisphosphate 3-kinase catalytic subunit beta isoform [K00922; EC 2.7.1.153]
- PIK3CD (106044285): phosphatidylinositol 4,5-bisphosphate 3-kinase catalytic subunit delta isoform isoform X2 [K00922; EC 2.7.1.153]
- 106041090: caspase-1-like [K01370; EC 3.4.22.36]
- CALM2 (106029779): calmodulin-2 [K02183]
- CALM1 (106036749): calmodulin-1 [K02183]
- 106038708: calmodulin, striated muscle [K02183]
- CALML4 (106043683): calmodulin-like protein 4 [K02183]
- CALM3 (136787514): calmodulin-3 [K02183]
- NFKB1 (106045319): nuclear factor NF-kappa-B p105 subunit [K02580]
- PIK3R3 (106033049): phosphatidylinositol 3-kinase regulatory subunit gamma isoform X3 [K02649]
- PIK3R1 (106042106): phosphatidylinositol 3-kinase regulatory subunit alpha isoform X3 [K02649]
- PIK3R2 (106045000): phosphatidylinositol 3-kinase regulatory subunit beta isoform X2 [K02649]
- HRAS (106031749): GTPase HRas [K02833]
- PPP3CB (106033242): serine\/threonine-protein phosphatase 2B catalytic subunit beta isoform isoform X2 [K04348; EC 3.1.3.16]
- PPP3CA (106048115): protein phosphatase 3 catalytic subunit alpha isoform X1 [K04348; EC 3.1.3.16]
- PPP3CC (106049204): serine\/threonine-protein phosphatase 2B catalytic subunit gamma isoform isoform X1 [K04348; EC 3.1.3.16]
- RAF1 (106040056): RAF proto-oncogene serine/threonine-protein kinase isoform X4 [K04366; EC 2.7.11.1]
- MAPK1 (106031260): mitogen-activated protein kinase 1 [K04371; EC 2.7.11.24]
- 106040002: caspase-8-like [K04398; EC 3.4.22.61]
- CASP8 (106040004): caspase-8 isoform X1 [K04398; EC 3.4.22.61]
- PAK1 (106039890): serine/threonine-protein kinase PAK 1 [K04409; EC 2.7.11.1]
- MAPK9 (106032805): mitogen-activated protein kinase 9 isoform X1 [K04440; EC 2.7.11.24]
- MAPK10 (106041872): mitogen-activated protein kinase 10 isoform X3 [K04440; EC 2.7.11.24]
- MAPK8 (106047189): mitogen-activated protein kinase 8 isoform X1 [K04440; EC 2.7.11.24]
- MAPK12 (106040461): mitogen-activated protein kinase 12 isoform X2 [K04441; EC 2.7.11.24]
- MAPK11 (106040490): mitogen-activated protein kinase 11 isoform X1 [K04441; EC 2.7.11.24]
- MAPK14 (106046149): mitogen-activated protein kinase 14 isoform X1 [K04441; EC 2.7.11.24]
- MAPK13 (106046150): mitogen-activated protein kinase 13 isoform X1 [K04441; EC 2.7.11.24]
- MAPKAPK2 (106041349): LOW QUALITY PROTEIN: MAP kinase-activated protein kinase 2 [K04443; EC 2.7.11.1]
- NFATC1 (106038339): nuclear factor of activated T-cells, cytoplasmic 1 [K04446]
- JUN (106032923): transcription factor AP-1 [K04448]
- AKT1 (106037213): RAC-alpha serine/threonine-protein kinase [K04456; EC 2.7.11.1]
- AKT3 (106049522): RAC-gamma serine/threonine-protein kinase isoform X1 [K04456; EC 2.7.11.1]
- AKT2 (106049631): RAC-beta serine/threonine-protein kinase [K04456; EC 2.7.11.1]
- MAP3K14 (106046936): mitogen-activated protein kinase kinase kinase 14 [K04466; EC 2.7.11.25]
- CHUK (106030064): inhibitor of nuclear factor kappa-B kinase subunit alpha isoform X1 [K04467; EC 2.7.11.10]
- NFKB2 (106029798): nuclear factor of kappa light polypeptide gene enhancer in B-cells 2 [K04469]
- RHOA (106049491): Ras homolog gene family, member A [K04513]
- 106049715: interleukin 1 beta [K04519]
- NFKBIA (106038777): NF-kappa-B inhibitor alpha [K04734]
- ITPR1 (106036713): inositol 1,4,5-trisphosphate-gated calcium channel ITPR1 isoform X1 [K04958]
- ITPR2 (106038242): inositol 1,4,5-triphosphate receptor type 2 [K04959]
- ITPR3 (106046157): inositol 1,4,5-trisphosphate receptor type 3 isoform X2 [K04960]
- IL6 (106030150): interleukin-6 [K05405]
- IL12A (106043510): interleukin-12 subunit alpha [K05406]
- IL12B (106034345): interleukin-12 subunit beta isoform X1 [K05425]
- 106043190: interleukin-12 subunit beta-like [K05425]
- IL23A (125181337): interleukin 23 subunit alpha [K05426]
- 125184558: uncharacterized protein LOC125184558 [K05429]
- IL10 (106041265): interleukin-10 isoform X1 [K05443]
- IL17D (106040400): interleukin-17D [K05492]
- SRC (106040941): proto-oncogene tyrosine-protein kinase Src isoform X1 [K05704; EC 2.7.10.2]
- SYK (106045101): tyrosine-protein kinase SYK isoform X1 [K05855; EC 2.7.10.2]
- PLCG2 (106044837): 1-phosphatidylinositol 4,5-bisphosphate phosphodiesterase gamma-2 [K05859; EC 3.1.4.11]
- PRKCD (106042845): protein kinase C delta type isoform X1 [K06068; EC 2.7.11.13]
- PPP3R1 (106044692): calcineurin subunit B type 1 isoform X3 [K06268]
- FBXL12 (106049482): F-box/LRR-repeat protein 12 [K06563]
- MDM2 (106046963): E3 ubiquitin-protein ligase Mdm2 isoform X5 [K06643; EC 2.3.2.27]
- IKBKB (106044397): inhibitor of nuclear factor kappa-B kinase subunit beta isoform X2 [K07209; EC 2.7.11.10]
- IKBKE (106041301): inhibitor of nuclear factor kappa-B kinase subunit epsilon isoform X1 [K07211; EC 2.7.11.10]
- PTPN11 (106031098): tyrosine-protein phosphatase non-receptor type 11 [K07293; EC 3.1.3.48]
- 106044308: tyrosine-protein phosphatase non-receptor type 11-like [K07293; EC 3.1.3.48]
- BCL10 (106034103): B-cell CLL/lymphoma 10 [K07368]
- MALT1 (106044898): mucosa-associated lymphoid tissue lymphoma translocation protein 1 isoform X1 [K07369; EC 3.4.22.-]
- 106045683: mucosa-associated lymphoid tissue lymphoma translocation protein 1-like [K07369; EC 3.4.22.-]
- 106047451: mucosa-associated lymphoid tissue lymphoma translocation protein 1-like [K07369; EC 3.4.22.-]
- ARHGEF12 (106039779): Rho guanine nucleotide exchange factor 12 [K07532]
- KRAS (106038277): GTPase KRas isoform X1 [K07827]
- NRAS (106041320): GTPase NRas [K07828]
- RRAS2 (106040900): Ras-related protein R-Ras2 [K07830]
- MRAS (106034261): Ras-related protein M-Ras [K07831]
- CYLD (106039578): ubiquitin carboxyl-terminal hydrolase CYLD isoform X3 [K08601; EC 3.4.19.12]
- 106042201: ubiquitin carboxyl-terminal hydrolase CYLD-like isoform X2 [K08601; EC 3.4.19.12]
- PLK3 (106032963): serine/threonine-protein kinase PLK3 [K08862; EC 2.7.11.21]
- IRF1 (106032825): interferon regulatory factor 1 [K09444]
- STAT1 (106039967): signal transducer and activator of transcription 1 [K11220]
- STAT2 (125181336): signal transducer and activator of transcription 2 [K11221]
- PTGS2 (106034056): prostaglandin G/H synthase 2 [K11987; EC 1.14.99.1]
- EGR2 (136786331): early growth response protein 2 [K12496]
- EGR3 (125179727): early growth response protein 3 [K12497]
- CARD9 (106040752): caspase recruitment domain-containing protein 9 [K12794]
- LSP1 (106042582): lymphocyte-specific protein 1 [K14957]
- KSR1 (106043781): kinase suppressor of Ras 1 [K14958]
- NFATC2 (106041529): nuclear factor of activated T-cells, cytoplasmic 2 [K17332]
- NFATC3 (106043070): nuclear factor of activated T-cells, cytoplasmic 3 [K17333]
- 106033294: C-C motif chemokine 3-like [K21083]
- CBLB (106038875): E3 ubiquitin-protein ligase CBL-B isoform X1 [K22517; EC 2.3.2.27]
